A KEGG organism pathway
Organism: Fomitiporia mediterranea (Eukaryotes > Fungi > Basidiomycetes > Agaricomycetes)
Projected from a reference pathway through KEGG orthologs, so not all of it need apply to this organism.

[Reaction sequence 1 (genes listed for only part of it)]
(1) Glycine + NAD+ => ADP-5-ethyl-4-methylthiazole-2-carboxylate. NAD+ + Glycine + [Protein]-L-cysteine <=> ADP-5-ethyl-4-methylthiazole-2-carboxylate + Nicotinamide + [Protein]-dehydroalanine + 3 H2O (R10685, EC 2.4.2.60). Catalysed by cysteine-dependent adenosine diphosphate thiazole synthase: FOMMEDRAFT_23696.
(2) ADP-5-ethyl-4-methylthiazole-2-carboxylate => 2-(2-Carboxy-4-methylthiazol-5-yl)ethyl phosphate. Reaction R10711. No gene is listed for this step.
(3) New starting compound: Pyridoxal phosphate => 4-Amino-2-methyl-5-(phosphooxymethyl)pyrimidine. Reaction R10686. No gene is listed for this step.
(4) 4-Amino-2-methyl-5-(phosphooxymethyl)pyrimidine => 4-Amino-5-hydroxymethyl-2-methylpyrimidine diphosphate. ATP + 4-Amino-2-methyl-5-(phosphooxymethyl)pyrimidine <=> ADP + 4-Amino-5-hydroxymethyl-2-methylpyrimidine diphosphate (R04509, EC 2.7.4.7). Catalysed by hydroxymethylpyrimidine/phosphomethylpyrimidine kinase / thiaminase: FOMMEDRAFT_104743.
(5) 4-Amino-5-hydroxymethyl-2-methylpyrimidine diphosphate + 2-(2-Carboxy-4-methylthiazol-5-yl)ethyl phosphate => Thiamin monophosphate. 4-Amino-5-hydroxymethyl-2-methylpyrimidine diphosphate + 2-(2-Carboxy-4-methylthiazol-5-yl)ethyl phosphate <=> Thiamin monophosphate + Diphosphate + CO2 (R10712, EC 2.5.1.3). Catalysed by thiamine-phosphate diphosphorylase / hydroxyethylthiazole kinase: FOMMEDRAFT_134198.
(6) Thiamin monophosphate => Thiamine. Thiamin monophosphate + H2O <=> Thiamine + Orthophosphate (R02135, EC 3.1.3.2). Catalysed by acid phosphatase: FOMMEDRAFT_79539; low molecular weight phosphotyrosine protein phosphatase: FOMMEDRAFT_133439.
(7) Thiamine => Thiamin diphosphate. ATP + Thiamine <=> AMP + Thiamin diphosphate (R00619, EC 2.7.6.2). Catalysed by thiamine pyrophosphokinase: FOMMEDRAFT_102186.

[Further reactions]
* 5-(2-Hydroxyethyl)-4-methylthiazole => 4-Methyl-5-(2-phosphooxyethyl)thiazole. ATP + 5-(2-Hydroxyethyl)-4-methylthiazole <=> ADP + 4-Methyl-5-(2-phosphooxyethyl)thiazole (R04448, EC 2.7.1.50). Catalysed by thiamine-phosphate diphosphorylase / hydroxyethylthiazole kinase: FOMMEDRAFT_134198.
* 4-Amino-5-hydroxymethyl-2-methylpyrimidine => 4-Amino-2-methyl-5-(phosphooxymethyl)pyrimidine. ATP + 4-Amino-5-hydroxymethyl-2-methylpyrimidine <=> ADP + 4-Amino-2-methyl-5-(phosphooxymethyl)pyrimidine (R03471, EC 2.7.1.49). Catalysed by hydroxymethylpyrimidine/phosphomethylpyrimidine kinase / thiaminase: FOMMEDRAFT_104743.
* 4-Amino-5-hydroxymethyl-2-methylpyrimidine diphosphate + 4-Methyl-5-(2-phosphooxyethyl)thiazole => Thiamin monophosphate. 4-Amino-5-hydroxymethyl-2-methylpyrimidine diphosphate + 4-Methyl-5-(2-phosphooxyethyl)thiazole <=> Diphosphate + Thiamin monophosphate (R03223, EC 2.5.1.3). Catalysed by thiamine-phosphate diphosphorylase / hydroxyethylthiazole kinase: FOMMEDRAFT_134198.
* Thiamin diphosphate => Thiamin triphosphate. Thiamin diphosphate + ADP <=> Thiamin triphosphate + AMP (R11319, EC 2.7.4.3). Catalysed by adenylate kinase: FOMMEDRAFT_166503.
* Thiamine => 4-Amino-5-hydroxymethyl-2-methylpyrimidine + 5-(2-Hydroxyethyl)-4-methylthiazole. Thiamine + H2O <=> 4-Amino-5-hydroxymethyl-2-methylpyrimidine + 5-(2-Hydroxyethyl)-4-methylthiazole + H+ (R02133, EC 3.5.99.2). Catalysed by hydroxymethylpyrimidine/phosphomethylpyrimidine kinase / thiaminase: FOMMEDRAFT_104743.
* N-Formyl-4-amino-5-aminomethyl-2-methylpyrimidine => 4-Amino-5-aminomethyl-2-methylpyrimidine. N-Formyl-4-amino-5-aminomethyl-2-methylpyrimidine + H2O <=> 4-Amino-5-aminomethyl-2-methylpyrimidine + Formate (R11313, EC 3.5.1.-). Catalysed by formylaminopyrimidine deformylase / aminopyrimidine aminohydrolase: FOMMEDRAFT_167784.
* 4-Amino-5-aminomethyl-2-methylpyrimidine => 4-Amino-5-hydroxymethyl-2-methylpyrimidine. 4-Amino-5-aminomethyl-2-methylpyrimidine + H2O <=> 4-Amino-5-hydroxymethyl-2-methylpyrimidine + Ammonia (R09993, EC 3.5.99.2, 3.5.99.-). Catalysed by hydroxymethylpyrimidine/phosphomethylpyrimidine kinase / thiaminase: FOMMEDRAFT_104743; formylaminopyrimidine deformylase / aminopyrimidine aminohydrolase: FOMMEDRAFT_167784.
* [Enzyme]-cysteine + L-Cysteine => [Enzyme]-S-sulfanylcysteine. [Enzyme]-cysteine + L-Cysteine <=> [Enzyme]-S-sulfanylcysteine + L-Alanine (R07460, EC 2.8.1.7). Catalysed by cysteine desulfurase: FOMMEDRAFT_87639.

This pathway is Thiamine metabolism - Fomitiporia mediterranea.
KEGG pathway fme00730
Class: Metabolism > Metabolism of cofactors and vitamins
